L-tryptophan degradation via kynurenine pathway in Paraurantiacibacter namhicola

Class: Amino-acid degradation. Proteins placed by automatic annotation (unreviewed entries).

Sub-pathway: L-kynurenine from L-tryptophan
Step 1 of 2: tryptophan 2,3-dioxygenase (EC 1.13.11.11). Genes: kynA (A6F65_00244, A0A1C7D5H0)
  L-tryptophan + O2 = N-formyl-L-kynurenine [RHEA:24536]
